L-leucine biosynthesis in Burkholderia reimsis

Class: Amino-acid biosynthesis. Proteins placed by automatic annotation (unreviewed entries).

Sub-pathway: L-leucine from 3-methyl-2-oxobutanoate
Step 1 of 4: 2-isopropylmalate synthase (EC 2.3.3.13). Genes: leuA (DPV79_34160, A0A365QJP4), leuA (DPV79_17750, A0A365QUH9), leuA (DPV79_15775, A0A365QVH3)
  3-methyl-2-oxobutanoate + acetyl-CoA + H2O = (2S)-2-isopropylmalate + CoA + H(+) [RHEA:21524]
Step 2 of 4: 3-isopropylmalate dehydratase (EC 4.2.1.33). Genes: leuD (DPV79_18655, A0A365QTA7), leuC (DPV79_18645, A0A365QTC0)
  (2R,3S)-3-isopropylmalate = (2S)-2-isopropylmalate [RHEA:32287]
Step 3 of 4: 3-isopropylmalate dehydrogenase (EC 1.1.1.85). Genes: leuB (DPV79_18660, A0A365QT99)
  (2R,3S)-3-isopropylmalate + NAD(+) = 4-methyl-2-oxopentanoate + CO2 + NADH [RHEA:32271]
Step 4 of 4: branched-chain-amino-acid transaminase (EC 2.6.1.42). Genes: ilvE (DPV79_12695, A0A365QX73)
  L-valine + 2-oxoglutarate = 3-methyl-2-oxobutanoate + L-glutamate [RHEA:24813]
  L-leucine + 2-oxoglutarate = 4-methyl-2-oxopentanoate + L-glutamate [RHEA:18321]
  L-isoleucine + 2-oxoglutarate = (S)-3-methyl-2-oxopentanoate + L-glutamate [RHEA:24801]
